BnaA07g17790D targets
Brassica napus, PlantRegMap

Method: promoter motif matches that lie in conserved elements or pass the FunTFBS conservation filter

Targets with a functional binding site (FunTFBS) (294):
BnaC02g39010D, BnaA03g10830D, BnaA02g34920D, BnaA03g11070D, BnaA02g02700D, BnaC09g04230D, BnaA09g08160D, BnaC09g00350D, BnaC08g30540D, BnaC01g34410D, BnaA04g22510D, BnaC06g01410D, BnaA01g16700D, BnaC09g14350D, BnaC05g09030D, BnaA05g26190D, BnaA05g10780D, BnaA09g19800D, BnaA08g06250D, BnaA05g09300D, BnaCnng39390D, BnaA07g15430D, BnaAnng24830D, BnaA06g19890D, BnaA08g16210D,
BnaC07g40820D, BnaA05g01500D, BnaA10g21230D, BnaC07g14530D, BnaC07g42230D, BnaA03g03060D, BnaC02g12190D, BnaA05g24160D, BNAC07G01660D, BnaA01g16320D, BnaA07g09620D, BnaA06g20660D, BnaC01g05760D, BnaC01g05000D, BnaA05g15760D, BnaA02g35620D, BnaC01g33300D, BnaC04g46830D, BnaC05g35190D, BnaA06g00330D, BnaA07g05590D, BnaA07g01990D, BnaC08g06720D, BnaC01g04990D, BnaA08g15530D,
BnaC01g32710D, BnaC07g37050D, BnaC01g19980D, BnaC05g35210D, BnaC06g30890D, BnaA06g22310D, BnaA05g36670D, BnaC04g33450D, BnaC03g51810D, BnaA02g12740D, BnaA02g06020D, BnaC02g34750D, BNAA02G01430D, BnaC07g07190D, BnaC03g43750D, BnaC02g37400D, BnaA02g12700D, BNAC09G22360D, BNAA09G44110D, BnaUnng02510D, BNAC01G35680D, BnaC09g42240D, BnaA09g49290D, BnaA03g24790D, BnaC07g45970D,
BnaC06g04550D, BnaA03g48070D, BnaC05g40310D, BnaA03g40270D, BnaC02g00200D, BnaC03g34140D, BnaA01g03650D, BnaC04g44890D, BnaA04g18650D, BNAC09G38920D, BnaC03g77110D, BnaC01g18970D, BnaC01g31870D, BnaC08g14430D, BnaA10g27140D, BnaA03g37350D, BnaA09g55910D, BnaA09g05960D, BnaA04g16810D, BnaCnng16070D, BnaA05g31700D, BnaC05g10600D, BnaC06g10670D, BnaA06g38750D, BnaCnng28870D,
BnaA02g08510D, BnaAnng24910D, BnaC07g48280D, BnaCnng55460D, BnaA03g36220D, BnaAnng06780D, BnaA01g09230D, BnaA02g26540D, BnaA09g42550D, BnaC05g02460D, BnaC07g47130D, BnaCnng42440D, BnaC04g25410D, BnaAnng40930D, BnaC03g55310D, BnaA05g34350D, BnaC02g39640D, BnaA03g11080D, BnaA05g08610D, BnaC04g09700D, BnaC09g04220D, BnaA03g34360D, BnaA06g25950D, BnaA07g14250D, BnaCnng65550D,
BnaA08g28800D, BnaAnng08560D, BnaC02g21220D, BnaC08g08430D, BnaA07g09920D, BnaC01g43670D, BnaC09g15580D, BnaAnng39960D, BnaA07g23000D, BnaC07g01180D, BnaC05g26730D, BnaAnng04270D, BnaA08g08100D, BnaA10g20900D, BNAC05G07570D, BnaC02g43530D, BnaC02g24250D, BnaA01g03090D, BnaCnng06640D, BnaC05g34430D, BnaC04g56590D, BnaC09g33310D, BnaA03g57180D, BnaC07g03890D, BnaA01g03660D,
BnaCnng01260D, BnaC01g32670D, BnaA09g24400D, BnaA04g05770D, BnaA06g21710D, BnaC01g38000D, BnaC01g16140D, BnaA04g12220D, BnaA08g11890D, BnaC03g66750D, BnaC09g09780D, BnaA08g02100D, BnaA05g14690D, BnaC07g50140D, BnaCnng40020D, BnaC04g10700D, BNAA01G28420D, BnaA05g13980D, BnaC02g20690D, BnaA06g06020D, BnaC02g20680D, BnaA04g10540D, BnaC02g39650D, BNAC09G46430D, BnaAnng40940D,
BnaC09g45800D, BnaA06g20640D, BnaA03g37500D, BnaA07g37300D, BnaA02g25290D, BnaA09g15910D, BnaA02g00900D, BnaA03g16500D, BnaC07g07140D, BnaA08g26580D, BnaC07g14330D, BnaA08g23050D, BnaA05g21480D, BnaA02g19270D, BnaC08g07400D, BnaA08g00740D, BnaA08g25650D, BnaA04g02880D, BnaA09g24390D, BnaC01g18980D, BnaC09g34550D, BnaA05g35150D, BnaC07g25780D, BnaA03g28960D, BnaC01g42760D,
BnaA05g09310D, BnaC06g32520D, BnaC03g60660D, BnaC03g74700D, BnaA08g11700D, BnaA01g34980D, BnaC06g18630D, BnaA01g19490D, BnaC04g15260D, BnaC05g43050D, BnaA06g14280D, BnaA09g37180D, BnaAnng35050D, BnaA10g29640D, BnaA06g27320D, BnaA08g02710D, BnaA02g29340D, BnaCnng63970D, BnaA02g08070D, BnaA01g11470D, BnaCnng42460D, BnaA01g34700D, BnaC09g42390D, BnaC06g21430D, BnaC07g12300D,
BnaA10g21220D, BnaA02g30620D, BnaC01g07710D, BnaC05g46270D, BnaC07g23810D, BnaA07g15460D, BnaC05g20250D, BnaC08g35480D, BnaA06g11820D, BnaA02g23310D, BnaA01g11050D, BNAC02G11180D, BnaCnng01980D, BnaCnng38870D, BnaA06g19880D, BnaC04g00040D, BnaC05g03310D, BnaC03g56870D, BnaC04g12480D, BnaA01g33480D, BnaC03g61370D, BnaA06g06500D, BnaAnng04280D, BnaA08g17620D, BnaCnng25660D,
BnaA05g28480D, BnaC02g45330D, BnaC03g32310D, BnaC01g00700D, BnaA07g04080D, BnaC05g50970D, BnaA03g50770D, BnaA04g17840D, BnaA06g07590D, BnaC05g13660D, BnaC03g36730D, BnaC03g18010D, BnaA09g29030D, BnaA05g21960D, BnaCnng28420D, BnaC03g70110D, BnaA09g38390D, BnaA10g22750D, BnaC04g01860D, BnaA06g25340D, BnaA09g01680D, BnaA05g08600D, BnaA02g06790D, BnaC04g12190D, BnaC02g40150D,
BnaA02g29330D, BnaC05g21870D, BnaC09g09930D, BnaA10g21610D, BnaC02g37390D, BnaA09g14690D, BnaC08g42160D, BnaA03g45070D, BnaA07g01590D, BnaC07g03510D, BnaA06g30880D, BnaA01g30070D, BnaC05g08110D, BnaA07g09450D, BnaA03g58780D, BnaC07g40760D, BnaC03g04210D, BnaC01g09500D, BnaC04g40220D
